Organism: Mus musculus (translated from human by orthology)
Evidence: text mining, prediction, high-throughput screens or automatic expansion of pathway diagrams; not curated as such by hand

Text-mined or predicted regulation:
Atf4 (Cyclic AMP-dependent transcription factor ATF-4) induces transcription of [this gene product] [ExTRI; PMID 12860379]
Transcription factors without a cited paper, each regulates transcription of [this gene product]: Ctcf [ENCODE-proximal, PAZAR, DoRothEA confidence D]; E2f1 [RegNetwork, TRED, DoRothEA confidence D]; E2f4, Egr1, Ets1, Tfap2c [PAZAR, DoRothEA confidence D]

Target: Polr2c
Identifier: P97760
Protein name: DNA-directed RNA polymerase II subunit RPB3